# Protein homeostasis > autophagy > phagophore expansion > ATG8-phosphatidylethanolamine conjugation system > ATG8-maturation peptidase (ATG4)

Organism: Allium sativum
Source: MapMan bin assignment (PLAZA 5.0)

Genes assigned to this bin (1):
- Asa6G02915

Identifier: 19.3.3.4.2
Parent bin: Protein homeostasis > autophagy > phagophore expansion > ATG8-phosphatidylethanolamine conjugation system
